sphingolipid biosynthesis (plants)

Organism: Oropetium thomaeum
Source: OthomaeumCyc enzyme list, placed on PMN pathways by enzyme name (computationally predicted pathway/genome database)

Reaction steps:
1. H+ + L-serine + palmitoyl-CoA => CO2 + 3-dehydrosphinganine + coenzyme A (EC 2.3.1.50; SERINE-C-PALMITOYLTRANSFERASE-RXN)
   enzyme: serine palmitoyltransferase, encoded by Oropetium_20150105_00716, Oropetium_20150105_13804, Oropetium_20150105_21526, Oropetium_20150105_02329, Oropetium_20150105_09851
2. 3-dehydrosphinganine + NADPH + H+ => sphinganine + NADP+ (EC 1.1.1.102; 3-DEHYDROSPHINGANINE-REDUCTASE-RXN)
   enzyme: 3-ketodihydrosphingosine reductase, encoded by Oropetium_20150105_19330
3. sphinganine + an acyl-CoA => a dihydroceramide + coenzyme A + H+ (EC 2.3.1.24; RXN-7792)
   no enzyme is linked to this step in the database
4. a dihydroceramide + a sterol 3-glucoside => a β-D-glucosyl-N-acylsphinganine + a sterol (EC 2.4.1; RXN-7801)
   no enzyme is linked to this step in the database
5. UDP-α-D-glucose + a dihydroceramide => a β-D-glucosyl-N-acylsphinganine + UDP + H+ (EC 2.4.1.80; RXN-7793)
   enzyme: Ceramide glucosyltransferase, encoded by Oropetium_20150105_13132
   follows step 3
6. a β-D-glucosyl-N-acylsphinganine + dioxygen + 2 ferrocytochrome b5 + 2 H+ => a β-D-glucosyl-N-acylsphingosine + 2 ferricytochrome b5 + 2 H2O (EC 1.14.19.17; RXN-11341)
   no enzyme is linked to this step in the database
   follows step 4
7. a dihydroceramide + dioxygen + 2 ferrocytochrome b5 + 2 H+ => a (C18)-phytoceramide + H2O + 2 ferricytochrome b5 (EC 1.14.18.5; RXN-14250)
   enzyme: sphingolipid 4-monooxygenase, encoded by Oropetium_20150105_23469, Oropetium_20150105_10487, Oropetium_20150105_15890, Oropetium_20150105_04197, Oropetium_20150105_11721
   follows step 3
8. a (C18)-phytoceramide + dioxygen + 2 ferrocytochrome b5 + 2 H+ => an (8E)-4-hydroxysphing-8-enine ceramide + 2 ferricytochrome b5 + 2 H2O (EC 1.14.19.29; RXN-7798)
   no enzyme is linked to this step in the database
9. a dihydroceramide + ATP => a dihydroceramide 1-phosphate + ADP + H+ (EC 2.7.1.138; RXN-7799)
   enzyme: Ceramide kinase, encoded by Oropetium_20150105_21254
   follows step 3
10. a dihydroceramide + dioxygen + 2 ferrocytochrome b5 + 2 H+ => a (2'R)-2'-hydroxydihydroceramide + 2 ferricytochrome b5 + H2O (EC 1.14.18.7; RXN-7796)
   no enzyme is linked to this step in the database
   follows step 3
11. a 1-phosphatidyl-1D-myo-inositol + a dihydroceramide => an inositol phosphodihydroceramide + a 1,2-diacyl-sn-glycerol (EC 2.7.1; RXN-7795)
   enzyme: inositolphosphorylceramide synthase, encoded by Oropetium_20150105_12794, Oropetium_20150105_08616, Oropetium_20150105_04921
   follows step 3
12. sphinganine + ATP => H+ + sphinganine 1-phosphate + ADP (EC 2.7.1.91; SPHINGANINE-KINASE-RXN)
   enzyme: sphinganine kinase, encoded by Oropetium_20150105_12246, Oropetium_20150105_21622, Oropetium_20150105_16525, Oropetium_20150105_12723, Oropetium_20150105_23373
   follows step 2
13. sphinganine + dioxygen + 2 ferrocytochrome b5 + 2 H+ => phytosphingosine + H2O + 2 ferricytochrome b5 (EC 1.14.18.5; RXN3O-1380)
   no enzyme is linked to this step in the database
   follows step 2

Genes (21): Oropetium_20150105_00716, Oropetium_20150105_13804, Oropetium_20150105_21526, Oropetium_20150105_02329, Oropetium_20150105_09851, Oropetium_20150105_19330, Oropetium_20150105_13132, Oropetium_20150105_23469, Oropetium_20150105_10487, Oropetium_20150105_15890, Oropetium_20150105_04197, Oropetium_20150105_11721, Oropetium_20150105_21254, Oropetium_20150105_12794, Oropetium_20150105_08616, Oropetium_20150105_04921, Oropetium_20150105_12246, Oropetium_20150105_21622, Oropetium_20150105_16525, Oropetium_20150105_12723, Oropetium_20150105_23373

Identifier: PWY-5129
Synonyms: ceramide biosynthesis (plants)
Pathway class: Sphingolipid Biosynthesis
Evidence in the reference record: computational

Summary (from the reference record of this pathway):
General Background Sphingolipids are ubiquitous components of eukaryotic cells. They are composed of a long-chain base (amino alcohol), an amide linked fatty acyl chain, and a polar head. The predominant long-chain bases in plants are C18 amino alcohols, with sphinganine, 4-hydroxysphinganine, and 4-hydroxy-8-sphingenine being the prevalent long-chain bases. Whilst, the prevalent long-chain bases of many mammalian sphingolipids, sphingosine (4-sphingenine), is found only in trace amounts in plants. The predominant fatty acyl chains in plants are alpha-hydroxy fatty acids, with saturated C22 to C26 hydroxy fatty acyl chains, especially 2-hydroxylignoceric acid, are the most common ones. Ceramide (without a polar head group), glucosylceramide, and derivatives of inositolphosphorylceramide are the predominant plant sphingolipids. Sphingomyelin, which has phosphocholine as the polar head group and is the major phosphosphingolipid in animals, has not been detected in plants. On the other hand, yeast contains exclusively inositolphosphorylceramides. Species- and tissue-specific diversity of the long-chain base and fatty acyl chain exists in plant glucosylceramides. In general, seed glucosylceramides are enriched with dihydroxy long-chain bases and C16 to C20 saturated hydroxy fatty acids. In contrast, leaves are enriched with trihydroxy long-chain bases and very long-chain (C20 to C26) saturated and monoenoic hydroxy fatty acids. Monoenoic hydroxyl fatty acids are predominantly found in glucosylceramides from cold hardy crops and Arabidopsis. It is estimated that sphingolipids account for up to 10% of total lipids in plants. Glucosylceramide is the major sphingolipid. It is a significant lipid component of the plant cell plasma and tonoplast. While our knowledge of sphingolipid functions are mainly learned from studies in mammals and yeast, plant sphingolipids are thought to serve as membrane structural components and signal molecules. About This Pathway Two mechanisms were shown for ceramide formation via condensation of a fatty acyl group with the amino group of a long chain base. One utilizes acyl-CoAs and is catalyzed by sphinganine N-acyltransferase, the other uses free fatty acids by ceramide synthase. The sphinganine N-acyltransferase route is most likely the major route in plants. The relative activity of sphinganine N-acyltransferase using acyl-CoA of varying chain length from 16 to 24 carbons parallel the distribution of fatty acyl chains in glucosylceramides from different plant sources. It suggests that sphinganine N-acyltransferase plays a key role in determining the respective acyl chain composition of naturally occurring plant glucosylceramides. Although hydroxylation of the long chain base can occur with free sphinganine, hydroxylation and desaturation of long chain bases, as well as alpha-hydroxylation of fatty acyl chains, occur primarily after the formation of ceramides.
